IAA biosynthesis II

Organism: Oryza meyeriana var. granulata
Source: Plant Reactome R-OGR-1119580; GO: indoleacetic acid conjugate metabolic process (GO:0033473)

Inferred computationally, by protein orthology, from the curated rice pathway; names of forms and residue numbers follow that pathway's proteins.

Parent pathway: Hormone signaling, transport, and metabolism

Steps (the source gives no order):

Step 1. indole-3-acetyl-ala+H2O->indole-3-acetate+L-alanine
Reaction: indole-3-acetyl-ala + H2O → IAA + L-Ala
Compartment: cytosol
Catalysed by: IAA-amino acid hydrolase, hydrolase activity, acting on carbon-nitrogen (but not peptide) bonds, in linear amides (EC 3.5.1)
Where:
  indole-3-acetyl-ala = N-(indole-3-acetyl)-L-alanine
  IAA = indole-3-acetic acid
  L-Ala = L-alanine zwitterion
  IAA-amino acid hydrolase = any of Homologues of IAA-amino acid hydrolase ILR1-like 1, Homologues of IAA-amino acid hydrolase ILR1-like 5
  Homologues of IAA-amino acid hydrolase ILR1-like 1 = any of GrLcomp58513_c0_seq1, GrLcomp68373_c0_seq1
  Homologues of IAA-amino acid hydrolase ILR1-like 5 = any of GrLcomp59523_c0_seq1, GrLcomp97103_c0_seq1, GrLcomp29708_c0_seq1, GrLcomp104839_c0_seq1, GrLcomp92656_c0_seq1, GrLcomp75715_c0_seq1

Step 2. indole-3-acetyl-leu+H2O->indole-3-acetate+L-leucine
Reaction: indole-3-acetyl-leu + H2O → L-Leu + IAA
Compartment: cytosol
Where:
  indole-3-acetyl-leu = N-(indole-3-acetyl)-L-leucine
  L-Leu = L-leucine zwitterion

Participating genes (8): GrLcomp104839_c0_seq1, GrLcomp29708_c0_seq1, GrLcomp58513_c0_seq1, GrLcomp59523_c0_seq1, GrLcomp68373_c0_seq1, GrLcomp75715_c0_seq1, GrLcomp92656_c0_seq1, GrLcomp97103_c0_seq1